Carbohydrate-active enzymes of one genome, by CAZy family (locus or protein name [GenBank protein]).
Glycoside Hydrolases (GH) in 52 proteins; GlycosylTransferases (GT) in 39 proteins; Carbohydrate Esterases (CE) in 3 proteins; Carbohydrate-Binding Modules (CBM) in 13 proteins

GH1 (2): FORC89_060 [UWN35504.1]; FORC89_810 [UWN36254.1]
GH3 (2): FORC89_1939 [UWN37383.1]; FORC89_1594 [UWN37038.1]
GH4 (2): FORC89_4242 [UWN39686.1]; FORC89_2069 [UWN37513.1]
GH8 (1): FORC89_233 [UWN35677.1]
GH13 (4): FORC89_2814 [UWN38258.1]; FORC89_4105 [UWN39549.1]; FORC89_2314 [UWN37758.1]; FORC89_175 [UWN35619.1]
GH18 (1): FORC89_2033 (fragment) [UWN37477.1]
GH18+CBM5 (1): FORC89_3924 [UWN39368.1]
GH19 (2): FORC89_2691 (fragment) [UWN38135.1]; FORC89_1833 [UWN37277.1]
GH19+CBM73 (1): FORC89_3692 [UWN39136.1]
GH23 (5): FORC89_3959 [UWN39403.1]; FORC89_2601 [UWN38045.1]; FORC89_995 [UWN36439.1]; FORC89_742 [UWN36186.1]; FORC89_1180 [UWN36624.1]
GH23+CBM50+CBM50 (1): FORC89_3666 [UWN39110.1]
GH24 (3): FORC89_p028 (fragment) [UWN40156.1]; FORC89_2706 [UWN38150.1]; FORC89_246 (fragment) [UWN35690.1]
GH31 (3): FORC89_3898 [UWN39342.1]; FORC89_4515 [UWN39959.1]; FORC89_091 [UWN35535.1]
GH33 (1): FORC89_1983 [UWN37427.1]
GH37 (2): FORC89_2598 [UWN38042.1]; FORC89_248 [UWN35692.1]
GH43 (1): FORC89_3780 [UWN39224.1]
GH73 (2): FORC89_1912 [UWN37356.1]; FORC89_177 [UWN35621.1]
GH77 (1): FORC89_340 [UWN35784.1]
GH90 (1): FORC89_3365 (fragment) [UWN38809.1]
GH102 (1): FORC89_875 [UWN36319.1]
GH103 (1): FORC89_1044 [UWN36488.1]
GH105 (1): FORC89_2761 [UWN38205.1]
GH108 (2): FORC89_3926 [UWN39370.1]; FORC89_2423 [UWN37867.1]
GH127 (1): FORC89_161 [UWN35605.1]
GH186 (2): FORC89_1881 [UWN37325.1]; FORC89_2384 [UWN37828.1]
GHnc (3): FORC89_p097 [UWN40225.1]; FORC89_041 [UWN35485.1]; FORC89_1929 [UWN37373.1]
GT1 (1): FORC89_1104 [UWN36548.1]
GT2 (9): FORC89_3363 [UWN38807.1]; FORC89_1680 [UWN37124.1]; FORC89_231 [UWN35675.1]; FORC89_1653 [UWN37097.1]; FORC89_1882 [UWN37326.1]; FORC89_1678 [UWN37122.1]; FORC89_1649 [UWN37093.1]; FORC89_1464 [UWN36908.1]; FORC89_132 (fragment) [UWN35576.1]
GT4 (6): FORC89_1658 (fragment) [UWN37102.1]; FORC89_120 [UWN35564.1]; FORC89_1664 [UWN37108.1]; FORC89_117 [UWN35561.1]; FORC89_1679 [UWN37123.1]; FORC89_125 [UWN35569.1]
GT5 (1): FORC89_319 [UWN35763.1]
GT8 (3): FORC89_119 (fragment) [UWN35563.1]; FORC89_122 [UWN35566.1]; FORC89_121 [UWN35565.1]
GT9 (3): FORC89_128 (fragment) [UWN35572.1]; FORC89_127 [UWN35571.1]; FORC89_116 [UWN35560.1]
GT19 (1): FORC89_3696 (fragment) [UWN39140.1]
GT20 (1): FORC89_2779 [UWN38223.1]
GT26 (1): FORC89_4602 [UWN40046.1]
GT28 (1): FORC89_3803 [UWN39247.1]
GT30 (1): FORC89_115 (fragment) [UWN35559.1]
GT35 (2): FORC89_320 [UWN35764.1]; FORC89_339 (fragment) [UWN35783.1]
GT51 (4): FORC89_3740 [UWN39184.1]; FORC89_1219 [UWN36663.1]; FORC89_362 [UWN35806.1]; FORC89_535 [UWN35979.1]
GT56 (1): FORC89_4605 [UWN40049.1]
GT73 (1): FORC89_124 [UWN35568.1]
GT83 (1): FORC89_1461 [UWN36905.1]
GT119 (1): FORC89_3804 [UWN39248.1]
GTnc (1): FORC89_1651 [UWN37095.1]
CE8 (1): FORC89_3154 [UWN38598.1]
CE9 (1): FORC89_3246 [UWN38690.1]
CE11 (1): FORC89_3797 [UWN39241.1]
CBM34+GH13 (1): FORC89_3528 [UWN38972.1]
CBM48+GH13 (4): FORC89_2313 [UWN37757.1]; FORC89_317 [UWN35761.1]; FORC89_316 [UWN35760.1]; FORC89_2315 [UWN37759.1]
CBM50 (4): FORC89_1080 [UWN36524.1]; FORC89_824 [UWN36268.1]; FORC89_2739 [UWN38183.1]; FORC89_949 [UWN36393.1]
CBM96 (1): FORC89_4231 [UWN39675.1]

The entry described above is Salmonella sp. FORC89.